Organism: Spirodela polyrhiza
Source: MapMan bin assignment (PLAZA 5.0)

Genes assigned to this bin (3):
- Spipo15G0005900
- Spipo3G0000600
- Spipo22G0027800

MapMan bin: Nucleotide metabolism > pyrimidines > catabolism > alanine aminotransferase (PYD4)
Identifier: 6.2.4.6
Parent bin: Nucleotide metabolism > pyrimidines > catabolism
